One subsystem of EMBL GEMs Nonomuraea jiangxiensis CGMCC 4 6533, a genome-scale metabolic model of Nonomuraea jiangxiensis CGMCC 4 6533: 109 reactions and 88 genes.
The model file names no subsystems; reactions are grouped by the subsystem or pathway that their identifiers have in BiGG, VMH, KEGG or MetaCyc, so a group may be only a fragment of its pathway.

- 2',3'-Cyclic UMP + H2O -> 3'-UMP + H+ in the periplasm. 2',3'-cyclic-nucleotide phosphodiesterase (UMP) (periplasm) (EC 3.1.4.16), encoded by WP_090940258.1.
- 3'-UMP + H2O -> Phosphate + Uridine in the periplasm. 3'-nucleotidase (UMP) (periplasm) (EC 3.1.3.6), encoded by WP_090940258.1.
- 2',3'-Cyclic CMP + H2O -> 3'-cmp + H+ in the periplasm. 2',3'-cyclic-nucleotide phosphodiesterase (CMP) (periplasm) (EC 3.1.4.16), encoded by WP_090940258.1.
- 3'-cmp + H2O -> Cytidine + Phosphate in the periplasm. 3'-nucleotidase (CMP) (periplasm) (EC 3.1.3.6), encoded by WP_090940258.1.
- 2',3'-Cyclic AMP + H2O -> 3'-AMP + H+ in the periplasm. 2',3'-cyclic-nucleotide phosphodiesterase (AMP) (periplasm) (EC 3.1.4.16), encoded by WP_090940258.1.
- 3'-AMP + H2O -> Adenosine + Phosphate in the periplasm. 3'-nucleotidase (AMP) (periplasm) (EC 3.1.3.6), encoded by WP_090940258.1.
- 2',3'-Cyclic GMP + H2O -> 3'-GMP + H+ in the periplasm. 2',3'-cyclic-nucleotide phosphodiesterase (GMP) (periplasm) (EC 3.1.4.16), encoded by WP_090940258.1.
- 3'-GMP + H2O -> Guanosine + Phosphate in the periplasm. 3'-nucleotidase (GMP) (periplasm) (EC 3.1.3.6), encoded by WP_090940258.1.
- Adenosine + H+ + H2O -> Inosine + Ammonium in the cytosol. Adenosine deaminase (EC 3.5.4.4), encoded by WP_090930299.1 or WP_090930315.1 or WP_090942909.1 or WP_090945768.1 or WP_090946897.1.
- H2O + Inosine -> Hypoxanthine + D-Ribose in the cytosol. Inosine hydrolase (EC 3.2.2.8), encoded by WP_090938563.1 or WP_090946056.1.
- H2O + Hypoxanthine + NAD+ -> H+ + NADH + Xanthine in the cytosol. Hypoxanthine dehydrogenase (EC 1.17.1.4), encoded by WP_090930654.1 or WP_090933610.1 or WP_090940520.1 or (WP_090930597.1 and WP_090940192.1 and WP_090945545.1).
- Phosphate + Xanthosine <-> Alpha-D-Ribose 1-phosphate + Xanthine in the cytosol. Purine-nucleoside phosphorylase (Xanthosine) (EC 2.4.2.1), encoded by WP_090930291.1.
- Adenosine + Phosphate <-> Adenine + Alpha-D-Ribose 1-phosphate in the cytosol. Purine-nucleoside phosphorylase (Adenosine) (EC 2.4.2.1), encoded by WP_090930291.1.
- Adenine + H+ + H2O -> Hypoxanthine + Ammonium in the cytosol. Adenine deaminase (EC 3.5.4.2), encoded by WP_090930025.1.
- Hypoxanthine + 5-Phospho-alpha-D-ribose 1-diphosphate -> IMP + Diphosphate in the cytosol. Hypoxanthine phosphoribosyltransferase (Hypoxanthine) (EC 2.4.2.8), encoded by WP_090937990.1.
- Inosine + Phosphate <-> Hypoxanthine + Alpha-D-Ribose 1-phosphate in the cytosol. Purine-nucleoside phosphorylase (Inosine) (EC 2.4.2.15), encoded by WP_090930291.1.
- Deoxyinosine + Phosphate <-> 2-Deoxy-D-ribose 1-phosphate + Hypoxanthine in the cytosol. Purine-nucleoside phosphorylase (Deoxyinosine) (EC 2.4.2.4), encoded by WP_090930291.1.
- Deoxyadenosine + Phosphate <-> 2-Deoxy-D-ribose 1-phosphate + Adenine in the cytosol. Purine-nucleoside phosphorylase (Deoxyadenosine) (EC 2.4.2.1), encoded by WP_090930291.1.
- Deoxyguanosine + Phosphate <-> 2-Deoxy-D-ribose 1-phosphate + Guanine in the cytosol. Purine-nucleoside phosphorylase (Deoxyguanosine) (EC 2.4.2.4), encoded by WP_090930291.1.
- Phosphate + Thymidine <-> 2-Deoxy-D-ribose 1-phosphate + Thymine in the cytosol. Thymidine phosphorylase (EC 2.4.2.4), encoded by WP_090930304.1.
- Guanine + H+ + H2O -> Ammonium + Xanthine in the cytosol. Guanine deaminase (EC 3.5.4.3), encoded by WP_090938566.1.
- H2O + NAD+ + Xanthine -> H+ + NADH + Urate in the cytosol. Xanthine dehydrogenase (EC 1.17.1.4), encoded by WP_090930654.1 or WP_090933610.1 or WP_090940520.1 or (WP_090930597.1 and WP_090940192.1 and WP_090945545.1).
- Guanine + 5-Phospho-alpha-D-ribose 1-diphosphate -> GMP + Diphosphate in the cytosol. Guanine phosphoribosyltransferase (EC 2.4.2.8), encoded by WP_090937990.1 or WP_090945383.1.
- ATP + GMP <-> ADP + GDP in the cytosol. Guanylate kinase (GMP:ATP) (EC 2.7.4.8), encoded by WP_090930633.1.
- Guanosine + Phosphate <-> Guanine + Alpha-D-Ribose 1-phosphate in the cytosol. Purine-nucleoside phosphorylase (Guanosine) (EC 2.4.2.15), encoded by WP_090930291.1.
- Adenine + 5-Phospho-alpha-D-ribose 1-diphosphate -> AMP + Diphosphate in the cytosol. Adenine phosphoribosyltransferase (EC 2.4.2.8), encoded by WP_090945383.1.
- AMP + ATP <-> 2 ADP in the cytosol. Adenylate kinase (EC 2.7.4.3), encoded by WP_090928204.1 or WP_090930442.1.
- AMP + GTP <-> ADP + GDP in the cytosol. Adentylate kinase (GTP) (EC 2.7.4.4), encoded by WP_090930442.1.
- ATP -> CAMP + Diphosphate in the cytosol. Adenylate cyclase (EC 4.6.1.1), encoded by WP_090929582.1 or WP_090931388.1 or WP_090935096.1 or WP_090938274.1 or WP_090947108.1.
- CAMP + H2O -> AMP + H+ in the cytosol. 3',5'-cyclic-nucleotide phosphodiesterase (EC 3.1.4.53), encoded by WP_090946975.1.
- Adenosine + ATP -> ADP + AMP + H+ in the cytosol. Adenosine kinase (EC 2.7.1.74), encoded by WP_090930442.1 or WP_090930530.1.
- ADPribose + H2O -> AMP + 2 H+ + Alpha-D-Ribose 5-phosphate in the cytosol. ADPribose diphosphatase (EC 3.6.1.13), encoded by WP_090927961.1 or WP_090928903.1 or WP_090931026.1 or WP_090931821.1 or WP_090931971.1 or WP_090932346.1 or WP_090945351.1.
- 2 ATP + H+ -> P1,P4-Bis(5'-adenosyl) tetraphosphate + Diphosphate in the cytosol. Ap4A synthetase (EC 2.7.7), encoded by WP_090937165.1.
- P1,P4-Bis(5'-adenosyl) tetraphosphate + H2O -> 2 ADP + 2 H+ in the cytosol. Ap4A hydrolase (EC 3.6.1.41), encoded by WP_090929423.1 or WP_090929724.1.
- ATP + H+ + H2O -> ITP + Ammonium in the cytosol. ATP amine hydrolysis (spontaneous) (EC 3.5.4.18), spontaneous (no gene).
- AMP + ITP <-> ADP + IDP in the cytosol. Adentylate kinase (ITP), encoded by WP_090930442.1.
- H2O + ITP -> H+ + IDP + Phosphate in the cytosol. Nucleoside-triphosphatase (ITP) (EC 3.6.1.5), encoded by WP_090945119.1.
- H2O + ITP -> H+ + IMP + Diphosphate in the cytosol. Nucleoside triphosphate pyrophosphorylase (itp) (EC 3.6.1.8), encoded by WP_090932516.1 or WP_090935696.1.
- Cytosine + H+ + H2O -> Ammonium + Uracil in the cytosol. Cytosine deaminase (EC 3.5.4.1), encoded by WP_090938084.1 or WP_090946447.1.
- 5-Phospho-alpha-D-ribose 1-diphosphate + Uracil -> Diphosphate + UMP in the cytosol. Uracil phosphoribosyltransferase (EC 2.4.2.9), encoded by WP_090928962.1 or WP_090930625.1 or WP_090937678.1.
- H2O + UMP -> Phosphate + Uridine in the cytosol. 5'-nucleotidase (UMP) (EC 3.1.3.5), encoded by WP_090930106.1 or WP_090930889.1 or WP_090940885.1.
- ATP + Uridine -> ADP + H+ + UMP in the cytosol. Uridine kinase  ATPUridine (EC 2.7.1.48), encoded by WP_090928962.1 or WP_090939237.1.
- ATP + UMP <-> ADP + UDP in the cytosol. UMP kinase (EC 2.7.4.4), encoded by WP_090930788.1 or WP_090941469.1 or WP_090946593.1.
- GTP + Uridine -> GDP + H+ + UMP in the cytosol. Uridine kinase (GTP:Uridine) (EC 2.7.1.48), encoded by WP_090928962.1 or WP_090939237.1.
- Cytidine + H+ + H2O -> Ammonium + Uridine in the cytosol. Cytidine deaminase (EC 3.5.4.5), encoded by WP_090930305.1.
- ATP + Cytidine -> ADP + CMP + H+ in the cytosol. ATP:cytidine 5'-phosphotransferase (EC 2.7.1.48), encoded by WP_090928962.1 or WP_090939237.1.
- Cytidine + GTP -> CMP + GDP + H+ in the cytosol. Cytidine kinase (GTP) (EC 2.7.1.48), encoded by WP_090928962.1 or WP_090939237.1.
- ATP + CMP <-> ADP + CDP in the cytosol. Cytidylate kinase (CMP) (EC 2.7.4.25), encoded by WP_090930788.1 or WP_090946593.1.
- ATP + CDP <-> ADP + CTP in the cytosol. Nucleoside-diphosphate kinase (ATP:CDP) (EC 2.7.4.6), encoded by WP_090946525.1.
- CTP + H2O -> CDP + H+ + Phosphate in the cytosol. Nucleoside-triphosphatase (CTP) (EC 3.6.1.5), encoded by WP_090945119.1.
- CDP + Reduced thioredoxin -> DCDP + H2O + Oxidized thioredoxin in the cytosol. Ribonucleoside-diphosphate reductase (CDP) (EC 1.17.4.1), encoded by WP_090933905.1 or WP_090941382.1 or WP_090946723.1 or (WP_090929802.1 and WP_090929803.1).
- ATP + DCMP <-> ADP + DCDP in the cytosol. Cytidylate kinase (dCMP) (EC 2.7.4.25), encoded by WP_090930788.1 or WP_090946593.1.
- ATP + DCDP <-> ADP + DCTP in the cytosol. Nucleoside-diphosphate kinase (ATP:dCDP) (EC 2.7.4.6), encoded by WP_090946525.1.
- DCTP + H+ + H2O -> DUTP + Ammonium in the cytosol. DCTP deaminase (EC 3.5.4.13), encoded by WP_090932026.1.
- DUTP + H2O -> DUMP + H+ + Diphosphate in the cytosol. DUTP diphosphatase (EC 3.6.1.23), encoded by WP_090927961.1 or WP_090929306.1.
- DUMP + H2O -> Deoxyuridine + Phosphate in the cytosol. 5'-nucleotidase (dUMP) (EC 3.1.3.89), encoded by WP_090930106.1 or WP_090930889.1 or WP_090940885.1.
- ATP + Deoxyuridine -> ADP + DUMP + H+ in the cytosol. Deoxyuridine kinase (ATP:Deoxyuridine) (EC 2.7.1.21), encoded by WP_090929914.1.
- DUMP + 5,10-Methylenetetrahydrofolate -> 7,8-Dihydrofolate + DTMP in the cytosol. Thymidylate synthase (EC 2.1.1.45), encoded by WP_090931260.1.
- ATP + DTMP <-> ADP + DTDP in the cytosol. DTMP kinase (EC 2.7.4.9), encoded by WP_090937330.1.
- ATP + DTDP <-> ADP + DTTP in the cytosol. Nucleoside-diphosphate kinase (ATP:dTDP) (EC 2.7.4.6), encoded by WP_090946525.1.
- DTTP + H2O -> DTMP + H+ + Diphosphate in the cytosol. Nucleoside triphosphate pyrophosphorylase (dttp) (EC 3.6.1.19), encoded by WP_090927961.1 or WP_090932516.1.
- DTMP + H2O -> Phosphate + Thymidine in the cytosol. 5'-nucleotidase (dTMP) (EC 3.1.3.89), encoded by WP_090930106.1 or WP_090930889.1 or WP_090940885.1.
- ATP + Thymidine -> ADP + DTMP + H+ in the cytosol. Thymidine kinase (ATP:thymidine) (EC 2.7.1.21), encoded by WP_090929914.1.
- ATP + DUMP <-> ADP + DUDP in the cytosol. Uridylate kinase (dUMP) (EC 2.7.4.9), encoded by WP_090941469.1 or WP_090946593.1.
- ATP + DUDP <-> ADP + DUTP in the cytosol. Nucleoside-diphosphate kinase (ATP:dUDP) (EC 2.7.4.6), encoded by WP_090946525.1.
- DCTP + H2O -> DCMP + H+ + Diphosphate in the cytosol. Nucleoside triphosphate pyrophosphorylase (dctp) (EC 3.6.1.65), encoded by WP_090927961.1 or WP_090932217.1 or WP_090932516.1 or WP_090946456.1.
- CTP + H2O -> CMP + H+ + Diphosphate in the cytosol. Nucleoside triphosphate pyrophosphorylase (ctp) (EC 3.6.1.8), encoded by WP_090932217.1 or WP_090932516.1 or WP_090946456.1.
- CTP + Reduced thioredoxin -> DCTP + H2O + Oxidized thioredoxin in the cytosol. Ribonucleoside triphosphate reductase  CTP (EC 1.17.4.2), encoded by WP_090945258.1.
- CTP + Flavodoxin (reduced) - obsolete -> DCTP + H2O + Flavodoxin (oxidized) - obsolete in the cytosol. Ribonucleoside-triphosphate reductase (CTP) (flavodoxin), no gene assigned.
- Deoxyadenosine + H+ + H2O -> Deoxyinosine + Ammonium in the cytosol. Deoxyadenosine deaminase (EC 3.5.4.4), encoded by WP_090942909.1 or WP_090945768.1 or WP_090946897.1.
- 2 GTP -> 2 Diphosphate + Cyclic diguanosine monophosphate in the cytosol. Diguanylate cyclase, encoded by WP_090930096.1 or WP_090930097.1 or WP_090932425.1 or WP_090937801.1 or WP_090938980.1 or WP_090938989.1 or WP_090940478.1 or WP_090942303.1 or WP_090945182.1 or WP_090947125.1.
- GTP + 2 H2O -> GMP + 2 H+ + 2 Phosphate in the cytosol. GTP diphosphohydrolase (EC 3.6.1.5), encoded by WP_090945384.1.
- GTP + H+ + H2O -> Ammonium + XTP in the cytosol. GTP amine hydrolysis (spontaneous), spontaneous (no gene).
- H2O + XTP -> H+ + Diphosphate + Xanthosine 5'-phosphate in the cytosol. Nucleoside triphosphate pyrophosphorylase (xtp) (EC 3.6.1.66), encoded by WP_090935696.1.
- GTP -> 3',5'-Cyclic GMP + Diphosphate in the cytosol. Guanylate cyclase (EC 4.6.1.2), encoded by WP_090938274.1.
- 3',5'-Cyclic GMP + H2O -> GMP + H+ in the cytosol. 3',5'-cyclic-nucleotide phosphodiesterase (EC 3.1.4.35), encoded by WP_090946975.1.
- H2O + 5-Phosphoguanylyl(3->5)guanosine -> 2 GMP + H+ in the cytosol. Linear diguanylate phosphodiesterase, no gene assigned.
- ATP + GDP <-> ADP + GTP in the cytosol. Nucleoside-diphosphate kinase (ATP:GDP) (EC 2.7.4.6), encoded by WP_090946525.1.
- ATP + UDP <-> ADP + UTP in the cytosol. Nucleoside-diphosphate kinase (ATP:UDP) (EC 2.7.4.6), encoded by WP_090946525.1.
- H2O + UTP -> H+ + Diphosphate + UMP in the cytosol. Nucleoside triphosphate pyrophosphorylase (utp) (EC 3.6.1.8), encoded by WP_090932516.1.
- Reduced thioredoxin + UTP -> DUTP + H2O + Oxidized thioredoxin in the cytosol. Ribonucleoside triphosphate reductase  UTP (EC 1.17.4.2), encoded by WP_090945258.1.
- ATP + H+ + Nicotinate D-ribonucleotide <-> Deamino-NAD+ + Diphosphate in the cytosol. Nicotinate-nucleotide adenylyltransferase (EC 2.7.7.18), encoded by WP_090932217.1 or WP_090946512.1.
- H2O + Xanthosine 5'-phosphate -> Phosphate + Xanthosine in the periplasm. 5'-nucleotidase (XMP) (EC 3.1.3.5), encoded by WP_090931586.1.
- H2O + IMP -> Inosine + Phosphate in the periplasm. 5'-nucleotidase (IMP) (EC 3.1.3.5), encoded by WP_090931586.1.
- H2O + UMP -> Phosphate + Uridine in the periplasm. 5'-nucleotidase (UMP) (EC 3.1.3.5), encoded by WP_090931586.1.
- DCMP + H2O -> Deoxycytidine + Phosphate in the periplasm. 5'-nucleotidase (dCMP) (EC 3.1.3.89), encoded by WP_090931586.1.
- CMP + H2O -> Cytidine + Phosphate in the periplasm. 5'-nucleotidase (CMP) (EC 3.1.3.91), encoded by WP_090931586.1.
- DTMP + H2O -> Phosphate + Thymidine in the periplasm. 5'-nucleotidase (dTMP) (EC 3.1.3.89), encoded by WP_090931586.1.
- DAMP + H2O -> Deoxyadenosine + Phosphate in the periplasm. 5'-nucleotidase (dAMP) (EC 3.1.3.89), encoded by WP_090931586.1.
- AMP + H2O -> Adenosine + Phosphate in the periplasm. 5'-nucleotidase (AMP) (EC 3.1.3.5), encoded by WP_090931586.1.
- DGMP + H2O -> Deoxyguanosine + Phosphate in the periplasm. 5'-nucleotidase (dGMP) (EC 3.1.3.89), encoded by WP_090931586.1.
- GMP + H2O -> Guanosine + Phosphate in the periplasm. 5'-nucleotidase (GMP) (EC 3.1.3.5), encoded by WP_090931586.1.
- GTP + H2O -> GDP + H+ + Phosphate in the cytosol. Nucleoside-triphosphatase (GTP) (EC 3.6.5.6), encoded by WP_090945119.1.
- GTP + H2O -> GMP + H+ + Diphosphate in the cytosol. Nucleoside triphosphate pyrophosphorylase (gtp) (EC 3.6.1.8), encoded by WP_090931636.1 or WP_090932516.1 or WP_090946862.1.
- ATP + H2O -> AMP + H+ + Diphosphate in the cytosol. Nucleoside triphosphate pyrophosphorylase (atp) (EC 3.6.1.8), encoded by WP_090932516.1.
- GTP + H2O -> Guanosine + Inorganic triphosphate in the cytosol. Nucleoside triphosphate tripolyhydrolase, encoded by WP_090928133.1.
- ADP + Reduced thioredoxin -> DADP + H2O + Oxidized thioredoxin in the cytosol. Ribonucleoside-diphosphate reductase (ADP) (EC 1.17.4.1), encoded by WP_090933905.1 or WP_090941382.1 or WP_090946723.1 or (WP_090929802.1 and WP_090929803.1).
- ATP + DAMP <-> ADP + DADP in the cytosol. Deoxyadenylate kinase (EC 2.7.4.3), encoded by WP_090930442.1 or WP_090937768.1.
- ATP + DADP <-> ADP + DATP in the cytosol. Nucleoside-diphosphate kinase (ATP:dADP) (EC 2.7.4.6), encoded by WP_090946525.1.
- DATP + H2O -> DAMP + H+ + Diphosphate in the cytosol. Nucleoside triphosphate pyrophosphorylase (datp) (EC 3.6.1.19), encoded by WP_090931842.1 or WP_090932516.1.
- GDP + Reduced thioredoxin -> DGDP + H2O + Oxidized thioredoxin in the cytosol. Ribonucleoside-diphosphate reductase (GDP) (EC 1.17.4.1), encoded by WP_090933905.1 or WP_090941382.1 or WP_090946723.1 or (WP_090929802.1 and WP_090929803.1).
- ATP + DGMP <-> ADP + DGDP in the cytosol. Deoxyguanylate kinase (dGMP:ATP) (EC 2.7.4.8), encoded by WP_090930633.1.
- ATP + DGDP <-> ADP + DGTP in the cytosol. Nucleoside-diphosphate kinase (ATP:dGDP) (EC 2.7.4.6), encoded by WP_090946525.1.
- DGTP + H2O -> DGMP + H+ + Diphosphate in the cytosol. Nucleoside triphosphate pyrophosphorylase (dgtp) (EC 3.6.1.19), encoded by WP_090931636.1 or WP_090932516.1 or WP_090946862.1.
- DGTP + H2O -> Deoxyguanosine + Inorganic triphosphate in the cytosol. Nucleoside triphosphate tripolyhydrolase (EC 3.1.5.1), encoded by WP_090928133.1.
- Reduced thioredoxin + UDP -> DUDP + H2O + Oxidized thioredoxin in the cytosol. Ribonucleoside-diphosphate reductase (UDP) (EC 1.17.4.1), encoded by WP_090933905.1 or WP_090941382.1 or WP_090946723.1 or (WP_090929802.1 and WP_090929803.1).
- ATP + Reduced thioredoxin -> DATP + H2O + Oxidized thioredoxin in the cytosol. Ribonucleoside triphosphate reductase  ATP (EC 1.17.4.2), encoded by WP_090945258.1.
- GTP + Reduced thioredoxin -> DGTP + H2O + Oxidized thioredoxin in the cytosol. Ribonucleoside triphosphate reductase  GTP (EC 1.17.4.2), encoded by WP_090945258.1.
- H2O + Xanthosine -> D-Ribose + Xanthine in the cytosol. Xanthosine hydrolase (EC 3.2.2.1), encoded by WP_090938563.1 or WP_090946056.1.

Genes: WP_090940258.1, WP_090930299.1, WP_090930315.1, WP_090942909.1, WP_090945768.1, WP_090946897.1, WP_090930025.1, WP_090928204.1, WP_090930442.1, WP_090929582.1, WP_090931388.1, WP_090935096.1, WP_090938274.1, WP_090947108.1, WP_090930530.1, WP_090927961.1, WP_090928903.1, WP_090931026.1, WP_090931821.1, WP_090931971.1, WP_090932346.1, WP_090945351.1, WP_090945383.1, WP_090929423.1, WP_090929724.1, WP_090937165.1, WP_090938084.1, WP_090946447.1, WP_090930305.1, WP_090928962.1, WP_090939237.1, WP_090930788.1, WP_090946593.1, WP_090937768.1, WP_090932026.1, WP_090930633.1, WP_090930096.1, WP_090930097.1, WP_090932425.1, WP_090937801.1, WP_090938980.1, WP_090938989.1, WP_090940478.1, WP_090942303.1, WP_090945182.1, WP_090947125.1, WP_090937330.1, WP_090929914.1, WP_090929306.1, WP_090945384.1, WP_090938566.1, WP_090937990.1, WP_090930654.1, WP_090933610.1, WP_090940520.1, WP_090930597.1, WP_090940192.1, WP_090945545.1, WP_090938563.1, WP_090946056.1, WP_090946525.1, WP_090932217.1, WP_090946512.1, WP_090930106.1, WP_090930889.1, WP_090940885.1, WP_090931586.1, WP_090945119.1, WP_090931636.1, WP_090932516.1, WP_090946862.1, WP_090935696.1, WP_090946456.1, WP_090931842.1, WP_090928133.1, WP_090946975.1, WP_090930291.1, WP_090933905.1, WP_090941382.1, WP_090946723.1, WP_090929802.1, WP_090929803.1, WP_090945258.1, WP_090930304.1, WP_090931260.1, WP_090941469.1, WP_090930625.1, WP_090937678.1

Subsystem: Nucleotide Salvage Pathway